Organism: Carpinus fangiana
Source: MapMan bin assignment (PLAZA 5.0)

Genes assigned to this bin (2):
- Cfa020274
- Cfa009522

MapMan bin: Phytohormone action > gibberellin > modification and degradation > SAM-dependent carboxyl methyltransferase (GAMT)
Identifier: 11.6.3.2
Parent bin: Phytohormone action > gibberellin > modification and degradation
